One subsystem of EMBL GEMs Shewanella amazonensis SB2B, a genome-scale metabolic model of Shewanella amazonensis SB2B: 114 reactions and 52 genes.
The model file names no subsystems; reactions are grouped by the subsystem or pathway that their identifiers have in BiGG, VMH, KEGG or MetaCyc, so a group may be only a fragment of its pathway.

reaction | equation | compartment | EC | gene rule | PMID
3-oxoacyl-[acyl-carrier-protein] reductase (n-C4:0) | Acetoacetyl-ACP + H+ + NADPH <=> (3R)-3-Hydroxyacyl-[acyl-carrier protein] + NADP+ | cytosol | 1.1.1.100 | WP_011759496.1 or WP_011759877.1 or WP_011760093.1 or WP_011760363.1 | -
3-hydroxyacyl-[acyl-carrier-protein] dehydratase (n-C4:0) | (3R)-3-Hydroxyacyl-[acyl-carrier protein] => But-2-enoyl-[acyl-carrier protein] + H2O | cytosol | 4.2.1.58 | WP_011759266.1 or WP_011759720.1 | -
Enoyl-[acyl-carrier-protein] reductase (NADH) (n-C4:0) | But-2-enoyl-[acyl-carrier protein] + H+ + NADH => Butyryl-ACP (n-C4:0ACP) + NAD+ | cytosol | 2.3.1.- | WP_011760842.1 | -
3-oxoacyl-[acyl-carrier-protein] synthase (n-C6:0) | Butyryl-ACP (n-C4:0ACP) + H+ + Malonyl-[acyl-carrier protein] => 3-Oxohexanoyl-[acyl-carrier protein] + Acyl carrier protein + CO2 | cytosol | 2.3.1.86 | WP_011759642.1 or WP_011760091.1 or WP_011760267.1 or WP_011761498.1 or WP_011761501.1 | -
3-oxoacyl-[acyl-carrier-protein] reductase (n-C6:0) | 3-Oxohexanoyl-[acyl-carrier protein] + H+ + NADPH <=> (R)-3-Hydroxyhexanoyl-[acyl-carrier protein] + NADP+ | cytosol | 2.3.1.86 | WP_011759496.1 or WP_011759877.1 or WP_011760093.1 or WP_011760363.1 | -
3-hydroxyacyl-[acyl-carrier-protein] dehydratase (n-C6:0) | (R)-3-Hydroxyhexanoyl-[acyl-carrier protein] => H2O + Trans-Hex-2-enoyl-[acyl-carrier protein] | cytosol | 4.2.1.59 | WP_011759266.1 or WP_011759720.1 | -
Enoyl-[acyl-carrier-protein] reductase (NADH) (n-C6:0) | H+ + NADH + Trans-Hex-2-enoyl-[acyl-carrier protein] => Hexanoyl-ACP (n-C6:0ACP) + NAD+ | cytosol | 2.3.1.- | WP_011760842.1 | -
3-oxoacyl-[acyl-carrier-protein] synthase (n-C8:0) | H+ + Hexanoyl-ACP (n-C6:0ACP) + Malonyl-[acyl-carrier protein] => 3-Oxooctanoyl-[acyl-carrier protein] + Acyl carrier protein + CO2 | cytosol | 2.3.1.86 | WP_011759642.1 or WP_011760091.1 or WP_011760267.1 or WP_011761498.1 or WP_011761501.1 | -
3-oxoacyl-[acyl-carrier-protein] reductase (n-C8:0) | 3-Oxooctanoyl-[acyl-carrier protein] + H+ + NADPH <=> (R)-3-Hydroxyoctanoyl-[acyl-carrier protein] + NADP+ | cytosol | 2.3.1.86 | WP_011759496.1 or WP_011759877.1 or WP_011760093.1 or WP_011760363.1 | -
3-hydroxyacyl-[acyl-carrier-protein] dehydratase (n-C8:0) | (R)-3-Hydroxyoctanoyl-[acyl-carrier protein] => H2O + Trans-Oct-2-enoyl-[acyl-carrier protein] | cytosol | 4.2.1.59 | WP_011759266.1 or WP_011759720.1 | -
Enoyl-[acyl-carrier-protein] reductase (NADH) (n-C8:0) | H+ + NADH + Trans-Oct-2-enoyl-[acyl-carrier protein] => NAD+ + Octanoyl-ACP (n-C8:0ACP) | cytosol | 2.3.1.- | WP_011760842.1 | -
3-oxoacyl-[acyl-carrier-protein] synthase (n-C10:0) | H+ + Malonyl-[acyl-carrier protein] + Octanoyl-ACP (n-C8:0ACP) => 3-Oxodecanoyl-[acyl-carrier protein] + Acyl carrier protein + CO2 | cytosol | 2.3.1.86 | WP_011759642.1 or WP_011760091.1 or WP_011760267.1 or WP_011761498.1 or WP_011761501.1 | -
3-oxoacyl-[acyl-carrier-protein] reductase (n-C10:0) | 3-Oxodecanoyl-[acyl-carrier protein] + H+ + NADPH <=> (R)-3-Hydroxydecanoyl-[acyl-carrier protein] + NADP+ | cytosol | 2.3.1.86 | WP_011759496.1 or WP_011759877.1 or WP_011760093.1 or WP_011760363.1 | -
3-hydroxyacyl-[acyl-carrier-protein] dehydratase (n-C10:0) | (R)-3-Hydroxydecanoyl-[acyl-carrier protein] => H2O + Trans-Dec-2-enoyl-[acyl-carrier protein] | cytosol | 4.2.1.59 | WP_011759266.1 or WP_011759720.1 | -
Enoyl-[acyl-carrier-protein] reductase (NADH) (n-C10:0) | H+ + NADH + Trans-Dec-2-enoyl-[acyl-carrier protein] => Decanoyl-ACP (n-C10:0ACP) + NAD+ | cytosol | 2.3.1.- | WP_011760842.1 | -
3-oxoacyl-[acyl-carrier-protein] synthase (n-C12:0) | Decanoyl-ACP (n-C10:0ACP) + H+ + Malonyl-[acyl-carrier protein] => 3-Oxododecanoyl-[acyl-carrier protein] + Acyl carrier protein + CO2 | cytosol | 2.3.1.86 | WP_011759642.1 or WP_011760091.1 or WP_011760267.1 or WP_011761498.1 or WP_011761501.1 | -
3-oxoacyl-[acyl-carrier-protein] reductase (n-C12:0) | 3-Oxododecanoyl-[acyl-carrier protein] + H+ + NADPH <=> (R)-3-Hydroxydodecanoyl-[acyl-carrier protein] + NADP+ | cytosol | 2.3.1.86 | WP_011759496.1 or WP_011759877.1 or WP_011760093.1 or WP_011760363.1 | -
3-hydroxyacyl-[acyl-carrier-protein] dehydratase (n-C12:0) | (R)-3-Hydroxydodecanoyl-[acyl-carrier protein] => H2O + Trans-Dodec-2-enoyl-[acyl-carrier protein] | cytosol | 4.2.1.59 | WP_011759266.1 or WP_011759720.1 | -
Enoyl-[acyl-carrier-protein] reductase (NADH) (n-C12:0) | H+ + NADH + Trans-Dodec-2-enoyl-[acyl-carrier protein] => Dodecanoyl-ACP (n-C12:0ACP) + NAD+ | cytosol | 2.3.1.- | WP_011760842.1 | -
3-oxoacyl-[acyl-carrier-protein] synthase (n-C14:0) | Dodecanoyl-ACP (n-C12:0ACP) + H+ + Malonyl-[acyl-carrier protein] => 3-Oxotetradecanoyl-[acyl-carrier protein] + Acyl carrier protein + CO2 | cytosol | 2.3.1.86 | WP_011759642.1 or WP_011760091.1 or WP_011760267.1 or WP_011761498.1 or WP_011761501.1 | -
3-oxoacyl-[acyl-carrier-protein] reductase (n-C14:0) | 3-Oxotetradecanoyl-[acyl-carrier protein] + H+ + NADPH <=> (R)-3-Hydroxytetradecanoyl-[acyl-carrier protein] + NADP+ | cytosol | 2.3.1.86 | WP_011759496.1 or WP_011759877.1 or WP_011760093.1 or WP_011760363.1 | -
3-hydroxyacyl-[acyl-carrier-protein] dehydratase (n-C14:0) | (R)-3-Hydroxytetradecanoyl-[acyl-carrier protein] => H2O + Trans-Tetradec-2-enoyl-[acyl-carrier protein] | cytosol | 4.2.1.59 | WP_011759266.1 or WP_011759720.1 | -
Enoyl-[acyl-carrier-protein] reductase (NADH) (n-C14:0) | H+ + NADH + Trans-Tetradec-2-enoyl-[acyl-carrier protein] => Myristoyl-ACP (n-C14:0ACP) + NAD+ | cytosol | 2.3.1.- | WP_011760842.1 | -
3-oxoacyl-[acyl-carrier-protein] synthase (n-C16:0) | H+ + Malonyl-[acyl-carrier protein] + Myristoyl-ACP (n-C14:0ACP) => 3-Oxohexadecanoyl-[acyl-carrier protein] + Acyl carrier protein + CO2 | cytosol | 2.3.1.86 | WP_011759642.1 or WP_011760091.1 or WP_011760267.1 or WP_011761498.1 or WP_011761501.1 | -
3-oxoacyl-[acyl-carrier-protein] reductase (n-C16:0) | 3-Oxohexadecanoyl-[acyl-carrier protein] + H+ + NADPH <=> R-3-hydroxypalmitoyl-[acyl-carrier protein] + NADP+ | cytosol | 2.3.1.86 | WP_011759496.1 or WP_011759877.1 or WP_011760093.1 or WP_011760363.1 | -
3-hydroxyacyl-[acyl-carrier-protein] dehydratase (n-C16:0) | R-3-hydroxypalmitoyl-[acyl-carrier protein] => H2O + Trans-Hexadec-2-enoyl-[acyl-carrier protein] | cytosol | 4.2.1.59 | WP_011759266.1 or WP_011759720.1 | -
Enoyl-[acyl-carrier-protein] reductase (NADH) (n-C16:0) | H+ + NADH + Trans-Hexadec-2-enoyl-[acyl-carrier protein] => NAD+ + Palmitoyl-ACP (n-C16:0ACP) | cytosol | 1.3.1.9 | WP_011760842.1 | -
3-oxoacyl-[acyl-carrier-protein] synthase (n-C18:0) | H+ + Malonyl-[acyl-carrier protein] + Palmitoyl-ACP (n-C16:0ACP) => 3-Oxooctadecanoyl-[acyl-carrier protein] + Acyl carrier protein + CO2 | cytosol | 2.3.1.41 | WP_011759642.1 or WP_011760091.1 or WP_011760267.1 or WP_011761498.1 or WP_011761501.1 | -
3-oxoacyl-[acyl-carrier-protein] reductase (n-C18:0) | 3-Oxooctadecanoyl-[acyl-carrier protein] + H+ + NADPH <=> (R)-3-Hydroxyoctadecanoyl-[acyl-carrier protein] + NADP+ | cytosol | 1.1.1.100 | WP_011759496.1 or WP_011759877.1 or WP_011760093.1 or WP_011760363.1 | -
3-hydroxyacyl-[acyl-carrier-protein] dehydratase (n-C18:0) | (R)-3-Hydroxyoctadecanoyl-[acyl-carrier protein] => H2O + Trans-octadec-2-enoyl-[acyl-carrier protein] | cytosol | 4.2.1.61 | WP_011759266.1 or WP_011759720.1 | -
Enoyl-[acyl-carrier-protein] reductase (NADH) (n-C18:0) | H+ + NADH + Trans-octadec-2-enoyl-[acyl-carrier protein] => NAD+ + Octadecanoyl-ACP (n-C18:0ACP) | cytosol | 1.3.1.9 | WP_011760842.1 | -
Acyl-[acyl-carrier-protein] synthetase (n-C14:0) | Acyl carrier protein + ATP + Tetradecanoate (n-C14:0) => AMP + Myristoyl-ACP (n-C14:0ACP) + Diphosphate | cytosol | 6.2.1.20 | WP_011758309.1 | -
Fatty-acyl-ACP hydrolase | H2O + Myristoyl-ACP (n-C14:0ACP) => Acyl carrier protein + H+ + Tetradecanoate (n-C14:0) | cytosol | 3.1.2.14 | WP_011760308.1 | -
Acyl-[acyl-carrier-protein] synthetase  (n-C14:1) | Acyl carrier protein + ATP + Tetradecenoate (n-C14:1) => AMP + Diphosphate + Cis-tetradec-7-enoyl-[acyl-carrier protein] (n-C14:1) | cytosol | 6.2.1.20 | WP_011758309.1 | -
3-oxoacyl-[acyl-carrier-protein] synthase (n-C16:1) | H+ + Malonyl-[acyl-carrier protein] + Cis-tetradec-7-enoyl-[acyl-carrier protein] (n-C14:1) => 3-oxo-cis-palm-9-eoyl-[acyl-carrier protein] + Acyl carrier protein + CO2 | cytosol | 2.3.1.41 | WP_011759642.1 or WP_011760267.1 or WP_011761498.1 or WP_011761501.1 | -
3-oxoacyl-[acyl-carrier-protein] reductase (n-C16:1) | 3-oxo-cis-palm-9-eoyl-[acyl-carrier protein] + H+ + NADPH => (R)-3-hydroxy-cis-palm-9-eoyl-[acyl-carrier protein] + NADP+ | cytosol | 1.1.1.100 | WP_011759496.1 or WP_011759877.1 or WP_011760093.1 or WP_011760363.1 | -
3-hydroxyacyl-[acyl-carrier-protein] dehydratase (n-C16:1) | (R)-3-hydroxy-cis-palm-9-eoyl-[acyl-carrier protein] => H2O + Trans-3-cis-9-palmitoleoyl-[acyl-carrier protein] | cytosol | 4.2.1.61 | WP_011759266.1 or WP_011759720.1 | -
Enoyl-[acyl-carrier-protein] reductase (NADH) (n-C16:1) | H+ + NADH + Trans-3-cis-9-palmitoleoyl-[acyl-carrier protein] => Cis-hexadec-9-enoyl-[acyl-carrier protein] (n-C16:1) + NAD+ | cytosol | 1.3.1.9 | WP_011760842.1 | -
3-oxoacyl-[acyl-carrier-protein] synthase (n-C18:1) | H+ + Cis-hexadec-9-enoyl-[acyl-carrier protein] (n-C16:1) + Malonyl-[acyl-carrier protein] => 3-oxo-cis-vacc-11-enoyl-[acyl-carrier protein] + Acyl carrier protein + CO2 | cytosol | 2.3.1.179 | WP_011759642.1 or WP_011760091.1 or WP_011760267.1 or WP_011761498.1 or WP_011761501.1 | -
3-oxoacyl-[acyl-carrier-protein] reductase (n-C18:1) | 3-oxo-cis-vacc-11-enoyl-[acyl-carrier protein] + H+ + NADPH => (R)-3-hydroxy-cis-vacc-11-enoyl-[acyl-carrier protein] + NADP+ | cytosol | 1.1.1.100 | WP_011759496.1 or WP_011759877.1 or WP_011760093.1 or WP_011760363.1 | -
3-hydroxyacyl-[acyl-carrier-protein] dehydratase (n-C18:1) | (R)-3-hydroxy-cis-vacc-11-enoyl-[acyl-carrier protein] => H2O + Trans-3-cis-11-vacceoyl-[acyl-carrier protein] | cytosol | 4.2.1.61 | WP_011759266.1 or WP_011759720.1 | -
Enoyl-[acyl-carrier-protein] reductase (NADH) (n-C18:1) | H+ + NADH + Trans-3-cis-11-vacceoyl-[acyl-carrier protein] => NAD+ + Cis-octadec-11-enoyl-[acyl-carrier protein] (n-C18:1) | cytosol | 1.3.1.9 | WP_011760842.1 | -
Acyl-[acyl-carrier-protein] synthetase  (n-C16:0) | Acyl carrier protein + ATP + Hexadecanoate (n-C16:0) => AMP + Palmitoyl-ACP (n-C16:0ACP) + Diphosphate | cytosol | 6.2.1.20 | WP_011758309.1 | -
Fatty-acyl-ACP hydrolase | H2O + Palmitoyl-ACP (n-C16:0ACP) => Acyl carrier protein + H+ + Hexadecanoate (n-C16:0) | cytosol | 3.1.2.14 | WP_011760308.1 | -
Acyl-[acyl-carrier-protein] synthetase  (n-C16:1) | Acyl carrier protein + ATP + Hexadecenoate (n-C16:1) => AMP + Cis-hexadec-9-enoyl-[acyl-carrier protein] (n-C16:1) + Diphosphate | cytosol | - | WP_011758309.1 | -
Fatty-acyl-ACP hydrolase | H2O + Cis-hexadec-9-enoyl-[acyl-carrier protein] (n-C16:1) => Acyl carrier protein + H+ + Hexadecenoate (n-C16:1) | cytosol | 3.1.2.14 | WP_011760308.1 | -
Acyl-[acyl-carrier-protein] synthetase  (n-C18:1) | Acyl carrier protein + ATP + Octadecenoate (n-C18:1) => AMP + Cis-octadec-11-enoyl-[acyl-carrier protein] (n-C18:1) + Diphosphate | cytosol | - | WP_011758309.1 | -
Acyl-[acyl-carrier-protein] synthetase  (n-C18:0) | Acyl carrier protein + ATP + Octadecanoate (n-C18:0) => AMP + Octadecanoyl-ACP (n-C18:0ACP) + Diphosphate | cytosol | 6.2.1.20 | WP_011758309.1 | -
Acyl-[acyl-carrier-protein] synthetase  (n-C12:0) | Acyl carrier protein + ATP + Dodecanoate (n-C12:0) => AMP + Dodecanoyl-ACP (n-C12:0ACP) + Diphosphate | cytosol | 6.2.1. | WP_011758309.1 | -
Fatty-acyl-ACP hydrolase | Dodecanoyl-ACP (n-C12:0ACP) + H2O => Acyl carrier protein + Dodecanoate (n-C12:0) + H+ | cytosol | 3.1.2.21 | WP_011760308.1 | -
Acyl-[acyl-carrier-protein] synthetase  (n-C10:0) | Acyl carrier protein + ATP + Decanoate (n-C10:0) => AMP + Decanoyl-ACP (n-C10:0ACP) + Diphosphate | cytosol | 6.2.1.20 | WP_011758309.1 | -
Fatty-acyl-ACP hydrolase | Decanoyl-ACP (n-C10:0ACP) + H2O => Acyl carrier protein + Decanoate (n-C10:0) + H+ | cytosol | 3.1.2.21 | WP_011760308.1 | -
Acyl-[acyl-carrier-protein] synthetase  (n-C8:0) | Acyl carrier protein + ATP + Octanoate (n-C8:0) => AMP + Octanoyl-ACP (n-C8:0ACP) + Diphosphate | cytosol | 6.2.1. | WP_011758309.1 | -
Fatty-acyl-ACP hydrolase | H2O + Octanoyl-ACP (n-C8:0ACP) => Acyl carrier protein + H+ + Octanoate (n-C8:0) | cytosol | 3.1.2.21 | WP_011760308.1 | -
Fatty-acyl-ACP hydrolase | H2O + Cis-tetradec-7-enoyl-[acyl-carrier protein] (n-C14:1) => Acyl carrier protein + H+ + Tetradecenoate (n-C14:1) | cytosol | 3.1.2.14 | WP_011760308.1 | -
Trans-2-decenoyl-ACP isomerase | Trans-Dec-2-enoyl-[acyl-carrier protein] <=> Cis-dec-3-enoyl-[acyl-carrier protein] (n-C10:1) | cytosol | - | WP_011759720.1 | -
3-oxoacyl-[acyl-carrier-protein] synthase (n-C12:1) | Cis-dec-3-enoyl-[acyl-carrier protein] (n-C10:1) + H+ + Malonyl-[acyl-carrier protein] => 3-oxo-cis-dodec-5-enoyl-[acyl-carrier protein] + Acyl carrier protein + CO2 | cytosol | 2.3.1.41 | WP_011759642.1 or WP_011760267.1 or WP_011761498.1 or WP_011761501.1 | -
3-oxoacyl-[acyl-carrier-protein] reductase (n-C12:1) | 3-oxo-cis-dodec-5-enoyl-[acyl-carrier protein] + H+ + NADPH => (R)-3-hydroxy-cis-dodec-5-enoyl-[acyl-carrier protein] + NADP+ | cytosol | 1.1.1.100 | WP_011759496.1 or WP_011759877.1 or WP_011760093.1 or WP_011760363.1 | -
3-hydroxyacyl-[acyl-carrier-protein] dehydratase (n-C12:1) | (R)-3-hydroxy-cis-dodec-5-enoyl-[acyl-carrier protein] => H2O + Trans-3-cis-5-dodecenoyl-[acyl-carrier protein] | cytosol | 4.2.1.61 | WP_011759266.1 or WP_011759720.1 | -
Enoyl-[acyl-carrier-protein] reductase (NADH) (n-C12:1) | H+ + NADH + Trans-3-cis-5-dodecenoyl-[acyl-carrier protein] => Cis-dodec-5-enoyl-[acyl-carrier protein] (n-C12:1) + NAD+ | cytosol | 1.3.1.9 | WP_011760842.1 | -
3-oxoacyl-[acyl-carrier-protein] synthase (n-C14:1) | Cis-dodec-5-enoyl-[acyl-carrier protein] (n-C12:1) + H+ + Malonyl-[acyl-carrier protein] => 3-oxo-cis-myristol-7-eoyl-[acyl-carrier protein] + Acyl carrier protein + CO2 | cytosol | 2.3.1.41 | WP_011759642.1 or WP_011760267.1 or WP_011761498.1 or WP_011761501.1 | -
3-oxoacyl-[acyl-carrier-protein] reductase (n-C14:1) | 3-oxo-cis-myristol-7-eoyl-[acyl-carrier protein] + H+ + NADPH => (R)-3-hydroxy-cis-myristol-7-eoyl-[acyl-carrier protein] + NADP+ | cytosol | 1.1.1.100 | WP_011759496.1 or WP_011759877.1 or WP_011760093.1 or WP_011760363.1 | -
3-hydroxyacyl-[acyl-carrier-protein] dehydratase (n-C14:1) | (R)-3-hydroxy-cis-myristol-7-eoyl-[acyl-carrier protein] => H2O + Trans-3-cis-7-myristoleoyl-[acyl-carrier protein] | cytosol | 4.2.1.61 | WP_011759266.1 or WP_011759720.1 | -
Enoyl-[acyl-carrier-protein] reductase (NADH) (n-C14:1) | H+ + NADH + Trans-3-cis-7-myristoleoyl-[acyl-carrier protein] => NAD+ + Cis-tetradec-7-enoyl-[acyl-carrier protein] (n-C14:1) | cytosol | 1.3.1.9 | WP_011760842.1 | -
D-alanine-D-alanine ligase (reversible) | 2 D-Alanine + ATP <=> ADP + D-Alanyl-D-alanine + H+ + Phosphate | cytosol | 6.3.2.4 | WP_011760016.1 | -
UDP-N-acetylmuramoyl-L-alanyl-D-glutamyl-meso-2,6-diaminopimeloyl-D-alanyl-D-alanine synthetase | D-Alanyl-D-alanine + ATP + UDP-N-acetylmuramoyl-L-alanyl-D-gamma-glutamyl-meso-2,6-diaminopimelate => ADP + H+ + Phosphate + UDP-N-acetylmuramoyl-L-alanyl-D-glutamyl-meso-2,6-diaminopimeloyl-D-alanyl-D-alanine | cytosol | 6.3.2.10 | WP_011758471.1 | -
Phospho-N-acetylmuramoyl-pentapeptide-transferase (meso-2,6-diaminopimelate) | Undecaprenyl phosphate + UDP-N-acetylmuramoyl-L-alanyl-D-glutamyl-meso-2,6-diaminopimeloyl-D-alanyl-D-alanine => Undecaprenyl-diphospho-N-acetylmuramoyl-L-alanyl-D-glutamyl-meso-2,6-diaminopimeloyl-D-alanyl-D-alanine + UMP | cytosol | 2.7.8.13 | WP_011758472.1 | -
UDP-N-acetylglucosamine-N-acetylmuramyl-(pentapeptide)pyrophosphoryl-undecaprenol N-acetylglucosamine transferase | UDP-N-acetyl-D-glucosamine + Undecaprenyl-diphospho-N-acetylmuramoyl-L-alanyl-D-glutamyl-meso-2,6-diaminopimeloyl-D-alanyl-D-alanine => H+ + Undecaprenyl-diphospho-N-acetylmuramoyl-(N-acetylglucosamine)-L-ala-D-glu-meso-2,6-diaminopimeloyl-D-ala-D-ala + UDP | cytosol | 2.4.1.227 | WP_011758475.1 | -
Fatty-acid-CoA ligase (decanoate transport via vectoral Co-A coupling) | ATP [cytosol] + CoA [cytosol] + Decanoate (n-C10:0) [periplasm] + H+ [periplasm] => AMP [cytosol] + Decanoyl-CoA (n-C10:0CoA) [cytosol] + H+ [cytosol] + Diphosphate [cytosol] | several | - | WP_011760017.1 or WP_011760047.1 or WP_011761005.1 or WP_041409944.1 | -
Fatty-acid-CoA thioesterase (decanoate) | Decanoyl-CoA (n-C10:0CoA) + H2O => CoA + Decanoate (n-C10:0) + H+ | cytosol | 3.1.2.2 | WP_011759483.1 | -
Fatty-acid-CoA ligase (dodecanoate transport via vectoral Co-A coupling) | ATP [cytosol] + CoA [cytosol] + Dodecanoate (n-C12:0) [periplasm] + H+ [periplasm] => AMP [cytosol] + Dodecanoyl-CoA (n-C12:0CoA) [cytosol] + H+ [cytosol] + Diphosphate [cytosol] | several | - | WP_011760017.1 or WP_011760047.1 or WP_011761005.1 or WP_041409944.1 | -
Fatty-acid-CoA thioesterase (dodecanoate) | Dodecanoyl-CoA (n-C12:0CoA) + H2O => CoA + Dodecanoate (n-C12:0) + H+ | cytosol | 3.1.2.2 | WP_011759483.1 | -
Fatty-acid-CoA ligase (tetradecanoate transport via vectoral Co-A coupling) | ATP [cytosol] + CoA [cytosol] + H+ [periplasm] + Tetradecanoate (n-C14:0) [periplasm] => AMP [cytosol] + H+ [cytosol] + Diphosphate [cytosol] + Tetradecanoyl-CoA (n-C14:0CoA) [cytosol] | several | - | WP_011760017.1 or WP_011760047.1 or WP_011761005.1 or WP_041409944.1 | -
Fatty-acid-CoA thioesterase (tetradecanoate) | H2O + Tetradecanoyl-CoA (n-C14:0CoA) => CoA + H+ + Tetradecanoate (n-C14:0) | cytosol | 3.1.2.2 | WP_011759483.1 or WP_011760090.1 | -
Fatty-acid-CoA ligase (tetradecenoate transport via vectoral Co-A coupling) | ATP [cytosol] + CoA [cytosol] + H+ [periplasm] + Tetradecenoate (n-C14:1) [periplasm] => AMP [cytosol] + H+ [cytosol] + Diphosphate [cytosol] + Tetradecenoyl-CoA (n-C14:1CoA) [cytosol] | several | - | WP_011760017.1 or WP_011760047.1 | -
Fatty-acid-CoA thioesterase (tetradecenoate) | H2O + Tetradecenoyl-CoA (n-C14:1CoA) => CoA + H+ + Tetradecenoate (n-C14:1) | cytosol | - | WP_011759483.1 | -
Fatty-acid-CoA ligase (hexadecanoate transport via vectoral Co-A coupling) | ATP [cytosol] + CoA [cytosol] + H+ [periplasm] + Hexadecanoate (n-C16:0) [periplasm] => AMP [cytosol] + H+ [cytosol] + Palmitoyl-CoA (n-C16:0CoA) [cytosol] + Diphosphate [cytosol] | several | - | WP_011760017.1 or WP_011760047.1 or WP_011761005.1 or WP_041409944.1 | -
Fatty-acid-CoA thioesterase (hexadecanoate) | H2O + Palmitoyl-CoA (n-C16:0CoA) => CoA + H+ + Hexadecanoate (n-C16:0) | cytosol | 3.1.2.22 | WP_011759483.1 or WP_011760090.1 | -
Fatty-acid-CoA ligase (hexadecenoate transport via vectoral Co-A coupling) | ATP [cytosol] + CoA [cytosol] + H+ [periplasm] + Hexadecenoate (n-C16:1) [periplasm] => AMP [cytosol] + H+ [cytosol] + Hexadecenoyl-CoA (n-C16:1CoA) [cytosol] + Diphosphate [cytosol] | several | - | WP_011760017.1 or WP_011760047.1 | -
Fatty-acid-CoA thioesterase (hexadecenoate) | H2O + Hexadecenoyl-CoA (n-C16:1CoA) => CoA + H+ + Hexadecenoate (n-C16:1) | cytosol | - | WP_011759483.1 or WP_011760090.1 | -
Fatty-acid-CoA ligase (octadecanoate transport via vectoral Co-A coupling) | ATP [cytosol] + CoA [cytosol] + H+ [periplasm] + Octadecanoate (n-C18:0) [periplasm] => AMP [cytosol] + H+ [cytosol] + Diphosphate [cytosol] + Stearoyl-CoA (n-C18:0CoA) [cytosol] | several | - | WP_011760017.1 or WP_011760047.1 | -
Fatty-acid-CoA thioesterase (octadecanoate) | H2O + Stearoyl-CoA (n-C18:0CoA) => CoA + H+ + Octadecanoate (n-C18:0) | cytosol | 3.1.2.2 | WP_011759483.1 | -
Fatty-acid-CoA ligase (octadecenoate transport via vectoral Co-A coupling) | ATP [cytosol] + CoA [cytosol] + H+ [periplasm] + Octadecenoate (n-C18:1) [periplasm] => AMP [cytosol] + H+ [cytosol] + Octadecenoyl-CoA (n-C18:1CoA) [cytosol] + Diphosphate [cytosol] | several | - | WP_011760017.1 or WP_011760047.1 | -
Fatty-acid-CoA thioesterase (octadecenoate) | H2O + Octadecenoyl-CoA (n-C18:1CoA) => CoA + H+ + Octadecenoate (n-C18:1) | cytosol | - | WP_011759483.1 | -
Fatty-acid-CoA ligase (hexanoate transport via vectoral Co-A coupling) | ATP [cytosol] + CoA [cytosol] + H+ [periplasm] + Hexanoate (n-C6:0) [periplasm] => AMP [cytosol] + H+ [cytosol] + Hexanoyl-CoA (n-C6:0CoA) [cytosol] + Diphosphate [cytosol] | several | - | WP_011760017.1 or WP_011760047.1 or WP_011761005.1 or WP_041409944.1 | -
Fatty-acid-CoA thioesterase (hexanoate) | H2O + Hexanoyl-CoA (n-C6:0CoA) => CoA + H+ + Hexanoate (n-C6:0) | cytosol | - | WP_011759483.1 | -
Fatty-acid-CoA ligase (octanoate transport via vectoral Co-A coupling) | ATP [cytosol] + CoA [cytosol] + H+ [periplasm] + Octanoate (n-C8:0) [periplasm] => AMP [cytosol] + H+ [cytosol] + Octanoyl-CoA (n-C8:0CoA) [cytosol] + Diphosphate [cytosol] | several | - | WP_011760017.1 or WP_011760047.1 or WP_011761005.1 or WP_041409944.1 | -
Fatty-acid-CoA thioesterase (octanoate) | H2O + Octanoyl-CoA (n-C8:0CoA) => CoA + H+ + Octanoate (n-C8:0) | cytosol | - | WP_011759483.1 | -
Glucosamine-1-phosphate N-acetyltransferase | Acetyl-CoA + D-Glucosamine 1-phosphate => N-Acetyl-D-glucosamine 1-phosphate + CoA + H+ | cytosol | 2.3.1.157 | WP_011761748.1 | -
UDP-N-acetylglucosamine diphosphorylase | N-Acetyl-D-glucosamine 1-phosphate + H+ + UTP => Diphosphate + UDP-N-acetyl-D-glucosamine | cytosol | 2.7.7.23 | WP_011761748.1 | -
UDP-N-acetylglucosamine 1-carboxyvinyltransferase | Phosphoenolpyruvate + UDP-N-acetyl-D-glucosamine => Phosphate + UDP-N-acetyl-3-O-(1-carboxyvinyl)-D-glucosamine | cytosol | 2.5.1.7 | WP_011761182.1 | -
UDP-N-acetylenolpyruvoylglucosamine reductase | H+ + NADPH + UDP-N-acetyl-3-O-(1-carboxyvinyl)-D-glucosamine => NADP+ + UDP-N-acetylmuramate | cytosol | 1.3.1.98 | WP_011758318.1 | -
UDP-N-acetylmuramoyl-L-alanine synthetase | L-Alanine + ATP + UDP-N-acetylmuramate => ADP + H+ + Phosphate + UDP-N-acetylmuramoyl-L-alanine | cytosol | 6.3.2.8 | WP_011758476.1 | -
UDP-N-acetylmuramoyl-L-alanyl-D-glutamate synthetase | ATP + D-Glutamate + UDP-N-acetylmuramoyl-L-alanine => ADP + H+ + Phosphate + UDP-N-acetylmuramoyl-L-alanyl-D-glutamate | cytosol | 6.3.2.9 | WP_086015259.1 | -
UDP-N-acetylmuramoyl-L-alanyl-D-glutamyl-meso-2,6-diaminopimelate synthetase | Meso-2,6-Diaminoheptanedioate + ATP + UDP-N-acetylmuramoyl-L-alanyl-D-glutamate => ADP + H+ + Phosphate + UDP-N-acetylmuramoyl-L-alanyl-D-gamma-glutamyl-meso-2,6-diaminopimelate | cytosol | 6.3.2.13 | WP_011758470.1 | -
Glucose-1-phosphate thymidylyltransferase | DTTP + D-Glucose 1-phosphate + H+ => DTDPglucose + Diphosphate | cytosol | 2.7.7.24 | WP_011760353.1 | -
DTDPglucose 4,6-dehydratase | DTDPglucose => DTDP-4-dehydro-6-deoxy-D-glucose + H2O | cytosol | 4.2.1.46 | WP_011760355.1 or WP_011760357.1 | -
DTDP-4-dehydrorhamnose 3,5-epimerase | DTDP-4-dehydro-6-deoxy-D-glucose => DTDP-4-dehydro-6-deoxy-L-mannose | cytosol | 5.1.3.13 | WP_011760350.1 | -
DTDP-4-dehydrorhamnose reductase | DTDP-4-dehydro-6-deoxy-L-mannose + H+ + NADPH => DTDP-L-rhamnose + NADP+ | cytosol | 1.1.1.133 | WP_011758629.1 or WP_011760352.1 | -
UTP-glucose-1-phosphate uridylyltransferase (irreversible) | D-Glucose 1-phosphate + H+ + UTP => Diphosphate + UDPglucose | cytosol | 2.7.7.9 | WP_011760336.1 | -
UDPglucose 6-dehydrogenase | H2O + 2 NAD+ + UDPglucose => 3 H+ + 2 NADH + UDP-D-glucuronate | cytosol | 1.1.1.22 | WP_011760349.1 | -
Glutamine-fructose-6-phosphate transaminase | D-Fructose 6-phosphate + L-Glutamine => D-Glucosamine 6-phosphate + L-Glutamate | cytosol | 2.6.1.16 | WP_011759061.1 or WP_011761745.1 | -
Phosphoglucosamine mutase | D-Glucosamine 1-phosphate <=> D-Glucosamine 6-phosphate | cytosol | 5.4.2.10 | WP_011759072.1 or WP_011759820.1 or WP_011760356.1 | -
Glutamate racemase | D-Glutamate <=> L-Glutamate | cytosol | 5.1.1.3 | WP_041409998.1 | -
Myo-inositol 1-phosphatase | H2O + 1D-myo-Inositol 1-phosphate => Myo-Inositol + Phosphate | cytosol | 3.1.3.25 | WP_011759405.1 | -
Phospholipase A (phosphatidylglycerol) | H2O + 0.02 Phosphatidylglycerol (Ecoli) => H+ + 0.36 Hexadecanoate (n-C16:0) + 0.07 Hexadecenoate (n-C16:1) + 0.5 Octadecenoate (n-C18:1) + 0.02 Tetradecanoate (n-C14:0) + 0.05 Tetradecenoate (n-C14:1) + 0.02 Acyl-glycerophosphoglycerol (E.coli) | cytosol | - | - | -
Lysophospholipase L (acyl-glycerophosphoglycerol) | H2O + 0.02 Acyl-glycerophosphoglycerol (E.coli) => Glycerophosphoglycerol + H+ + 0.36 Hexadecanoate (n-C16:0) + 0.07 Hexadecenoate (n-C16:1) + 0.5 Octadecenoate (n-C18:1) + 0.02 Tetradecanoate (n-C14:0) + 0.05 Tetradecenoate (n-C14:1) | cytosol | - | WP_011758206.1 | -
Phosphlipase A (phosphatidylethanolamine) | H2O + 0.02 Phosphatidylethanolamine (ecoli) => H+ + 0.36 Hexadecanoate (n-C16:0) + 0.07 Hexadecenoate (n-C16:1) + 0.5 Octadecenoate (n-C18:1) + 0.02 Tetradecanoate (n-C14:0) + 0.05 Tetradecenoate (n-C14:1) + 0.02 Acyl-glycerophosphoethanolamine (E.coli) | cytosol | - | - | -
Lysophospholipase L (acyl-glycerophosphoethanolamine) | H2O + 0.02 Acyl-glycerophosphoethanolamine (E.coli) => Sn-Glycero-3-phosphoethanolamine + H+ + 0.36 Hexadecanoate (n-C16:0) + 0.07 Hexadecenoate (n-C16:1) + 0.5 Octadecenoate (n-C18:1) + 0.02 Tetradecanoate (n-C14:0) + 0.05 Tetradecenoate (n-C14:1) | cytosol | - | WP_011758206.1 | -
Undecaprenyl-diphosphatase | H2O + Undecaprenyl diphosphate => H+ + Phosphate + Undecaprenyl phosphate | cytosol | - | WP_011758271.1 or WP_011758948.1 or WP_011761382.1 | -
Undecaprenyl phosphate 4-amino-4-deoxy L-arabinose synthase | Undecaprenyl phosphate + Uridine 5''-diphospho-{beta}-4-deoxy-4-amino-L-arabinose => Undecaprenyl phosphate-4-amino-4-deoxy-L-arabinose + UDP | cytosol | - | WP_011758235.1 | -
Undecaprenyl-diphosphatase (periplasm) | H2O + Undecaprenyl diphosphate => H+ + Phosphate + Undecaprenyl phosphate | extracellular space | - | WP_011758948.1 | -
GDP-mannose phyrophosphatase | GDP-D-mannose + H2O => GMP + 2 H+ + D-Mannose 1-phosphate | cytosol | 3.6.1.21 | - | -
Mannose-1-phosphate guanylyltransferase (GDP) | GDP + H+ + D-Mannose 1-phosphate => GDP-D-mannose + Phosphate | cytosol | 2.7.7.22 | WP_011760448.1 or WP_011760922.1 | -

Subsystem: Cell Envelope Biosynthesis